Organism: Sphingopyxis lindanitolerans. Proteins placed by automatic annotation (unreviewed entries).

Member: 3-hydroxyisobutyrate dehydrogenase (EC 1.1.1.31). Genes: mmsB (CVO77_09935, A0A2S8B912)
  3-hydroxy-2-methylpropanoate + NAD(+) = 2-methyl-3-oxopropanoate + NADH + H(+) [RHEA:17681]

Pathway: L-valine degradation (amino-acid degradation) in Sphingopyxis lindanitolerans.
